Organism: Candidatus Accumulibacter aalborgensis. Proteins placed by automatic annotation (unreviewed entries).

Sub-pathway: acetyl-CoA from acetate
Step 1 of 2: acetate kinase (EC 2.7.2.1). Genes: ackA (ACCAA_310107, A0A1A8XP13)
  acetate + ATP = acetyl phosphate + ADP [RHEA:11352]

Pathway: acetyl-CoA biosynthesis (metabolic intermediate biosynthesis) in Candidatus Accumulibacter aalborgensis.
